Nucleotide Salvage Pathway in Rhodococcus zopfii NBRC 100606 JCM 9919
Subsystem of EMBL GEMs Rhodococcus zopfii NBRC 100606 JCM 9919, a genome-scale metabolic model of Rhodococcus zopfii NBRC 100606 JCM 9919. It holds 96 reactions and 67 genes.
The model file names no subsystems; reactions are grouped by the subsystem or pathway that their identifiers have in BiGG, VMH, KEGG or MetaCyc, so a group may be only a fragment of its pathway.

1. Adenylate kinase (ADK1), EC 2.7.4.3
   AMP + ATP <-> 2 ADP  (cytosol)
   Genes: WP_072813727.1

2. Adentylate kinase (GTP) (ADK3), EC 2.7.4.4
   AMP + GTP <-> ADP + GDP  (cytosol)
   Genes: WP_072813727.1

3. Adenylate cyclase (ADNCYC), EC 4.6.1.1
   ATP -> CAMP + Diphosphate  (cytosol)
   Genes: WP_072813836.1 or WP_083583888.1 or (WP_072811906.1 and WP_072816370.1)

4. 3',5'-cyclic-nucleotide phosphodiesterase (PDE1), EC 3.1.4.53
   CAMP + H2O -> AMP + H+  (cytosol)
   Genes: WP_072815635.1

5. ADPribose diphosphatase (ADPRDP), EC 3.6.1.13
   ADPribose + H2O -> AMP + 2 H+ + Alpha-D-Ribose 5-phosphate  (cytosol)
   Genes: WP_072808015.1 or WP_072808881.1 or WP_072811426.1 or WP_072813047.1 or WP_072814697.1

6. Ap4A synthetase (AP4AS), EC 2.7.7
   2 ATP + H+ -> P1,P4-Bis(5'-adenosyl) tetraphosphate + Diphosphate  (cytosol)
   Genes: WP_072809388.1

7. Ap4A hydrolase (AP4AH), EC 3.6.1.41
   P1,P4-Bis(5'-adenosyl) tetraphosphate + H2O -> 2 ADP + 2 H+  (cytosol)
   Genes: WP_072814741.1

8. ATP amine hydrolysis (spontaneous) (ATPHs), EC 3.5.4.18
   ATP + H+ + H2O -> ITP + Ammonium  (cytosol)
   Genes: none (spontaneous)

9. Adentylate kinase (ITP) (ADK4)
   AMP + ITP <-> ADP + IDP  (cytosol)
   Genes: WP_072813727.1

10. Nucleoside-triphosphatase (ITP) (NTP10), EC 3.6.1.5
   H2O + ITP -> H+ + IDP + Phosphate  (cytosol)
   Genes: WP_072808104.1 or WP_072814805.1

11. Nucleoside triphosphate pyrophosphorylase (itp) (NTPP9), EC 3.6.1.8
   H2O + ITP -> H+ + IMP + Diphosphate  (cytosol)
   Genes: WP_072813244.1

12. 5'-nucleotidase (IMP) (NTD11), EC 3.1.3.5
   H2O + IMP -> Inosine + Phosphate  (cytosol)
   Genes: WP_072808585.1

13. Purine-nucleoside phosphorylase (Inosine) (PUNP5), EC 2.4.2.15
   Inosine + Phosphate <-> Hypoxanthine + Alpha-D-Ribose 1-phosphate  (cytosol)
   Genes: WP_072814233.1

14. Hypoxanthine dehydrogenase (HXAND), EC 1.17.1.4
   H2O + Hypoxanthine + Nicotinamide adenine dinucleotide -> H+ + Nicotinamide adenine dinucleotide - reduced + Xanthine  (cytosol)
   Genes: WP_072811432.1 or WP_072814391.1

15. Purine-nucleoside phosphorylase (Xanthosine) (PUNP7), EC 2.4.2.1
   Phosphate + Xanthosine <-> Alpha-D-Ribose 1-phosphate + Xanthine  (cytosol)
   Genes: WP_072814233.1

16. Purine-nucleoside phosphorylase (Adenosine) (PUNP1), EC 2.4.2.1
   Adenosine + Phosphate <-> Adenine + Alpha-D-Ribose 1-phosphate  (cytosol)
   Genes: WP_072814233.1

17. Adenine deaminase (ADD), EC 3.5.4.2
   Adenine + H+ + H2O -> Hypoxanthine + Ammonium  (cytosol)
   Genes: WP_072811954.1 or WP_072814130.1

18. Hypoxanthine phosphoribosyltransferase (Hypoxanthine) (HXPRT), EC 2.4.2.8
   Hypoxanthine + 5-Phospho-alpha-D-ribose 1-diphosphate -> IMP + Diphosphate  (cytosol)
   Genes: WP_072809368.1

19. Purine-nucleoside phosphorylase (Deoxyinosine) (PUNP6), EC 2.4.2.4
   Deoxyinosine + Phosphate <-> 2-Deoxy-D-ribose 1-phosphate + Hypoxanthine  (cytosol)
   Genes: WP_072814233.1

20. Deoxyuridine phosphorylase (DURIPP), EC 2.4.2.4
   Deoxyuridine + Phosphate <-> 2-Deoxy-D-ribose 1-phosphate + Uracil  (cytosol)

21. Purine-nucleoside phosphorylase (Deoxyadenosine) (PUNP2), EC 2.4.2.1
   Deoxyadenosine + Phosphate <-> 2-Deoxy-D-ribose 1-phosphate + Adenine  (cytosol)
   Genes: WP_072814233.1

22. Purine-nucleoside phosphorylase (Deoxyguanosine) (PUNP4), EC 2.4.2.4
   Deoxyguanosine + Phosphate <-> 2-Deoxy-D-ribose 1-phosphate + Guanine  (cytosol)
   Genes: WP_072814233.1

23. Thymidine phosphorylase (TMDPP), EC 2.4.2.4
   Phosphate + Thymidine <-> 2-Deoxy-D-ribose 1-phosphate + Thymine  (cytosol)
   Genes: WP_072814241.1

24. Guanine deaminase (GUAD), EC 3.5.4.3
   Guanine + H+ + H2O -> Ammonium + Xanthine  (cytosol)
   Genes: WP_072814374.1

25. Xanthine dehydrogenase (XAND), EC 1.17.1.4
   H2O + Nicotinamide adenine dinucleotide + Xanthine -> H+ + Nicotinamide adenine dinucleotide - reduced + Urate  (cytosol)
   Genes: WP_072810193.1 or WP_072811432.1 or WP_072814391.1

26. Purine-nucleoside phosphorylase (Guanosine) (PUNP3), EC 2.4.2.15
   Guanosine + Phosphate <-> Guanine + Alpha-D-Ribose 1-phosphate  (cytosol)
   Genes: WP_072814233.1

27. Adenine phosphoribosyltransferase (ADPT), EC 2.4.2.8
   Adenine + 5-Phospho-alpha-D-ribose 1-diphosphate -> AMP + Diphosphate  (cytosol)
   Genes: WP_072814728.1

28. Pyrimidine oxygenase (PYROX)
   H+ + Nicotinamide adenine dinucleotide - reduced + O2 + Uracil -> Nicotinamide adenine dinucleotide + Ureidoacrylate peracid  (cytosol)
   Genes: (WP_072810319.1 and WP_072815551.1) or (WP_072812950.1 and WP_072815551.1)

29. Peroxyureidoacrylate hydrolase (URACPAH), EC 3.5.1.110
   H2O + Ureidoacrylate peracid -> Carbamate + H+ + Peroxyaminoacrylate  (cytosol)
   Genes: WP_072812943.1

30. Carbamate deaminase (CBMD), EC 4.2.1.104
   Carbamate + 2 H+ -> CO2 + Ammonium  (cytosol)
   Genes: none (spontaneous)

31. Peroxyaminoacrylate reductase (POAACR)
   Nicotinamide adenine dinucleotide - reduced + Peroxyaminoacrylate -> 3-Aminoacrylate + H2O + Nicotinamide adenine dinucleotide  (cytosol)

32. 3-aminoacrylate hydrolase (3AMACHYD), EC 3.5.1.-
   3-Aminoacrylate + H+ + H2O -> Malonate semialdehyde + Ammonium  (cytosol)
   Genes: WP_072811226.1

33. Uracil phosphoribosyltransferase (UPPRT), EC 2.4.2.9
   5-Phospho-alpha-D-ribose 1-diphosphate + Uracil -> Diphosphate + UMP  (cytosol)
   Genes: WP_072808616.1 or WP_072814235.1

34. 5'-nucleotidase (UMP) (NTD2), EC 3.1.3.5
   H2O + UMP -> Phosphate + Uridine  (cytosol)
   Genes: WP_072808585.1

35. Uridine kinase  ATPUridine (URIK1), EC 2.7.1.48
   ATP + Uridine -> ADP + H+ + UMP  (cytosol)

36. UMP kinase (UMPK), EC 2.7.4.4
   ATP + UMP <-> ADP + UDP  (cytosol)
   Genes: WP_072810831.1 or WP_083583441.1

37. Cytosine deaminase (CSND), EC 3.5.4.1
   Cytosine + H+ + H2O -> Ammonium + Uracil  (cytosol)
   Genes: WP_072816303.1

38. Cytidylate kinase (CMP) (CYTK1), EC 2.7.4.25
   ATP + CMP <-> ADP + CDP  (cytosol)
   Genes: WP_083583441.1

39. Nucleoside-diphosphate kinase (ATP:CDP) (NDPK3), EC 2.7.4.6
   ATP + CDP <-> ADP + CTP  (cytosol)
   Genes: WP_072810744.1

40. Nucleoside-triphosphatase (CTP) (NTP5), EC 3.6.1.5
   CTP + H2O -> CDP + H+ + Phosphate  (cytosol)
   Genes: WP_072808104.1 or WP_072814805.1

41. Ribonucleoside-diphosphate reductase (CDP) (RNDR3), EC 1.17.4.1
   CDP + Reduced thioredoxin -> DCDP + H2O + Oxidized thioredoxin  (cytosol)
   Genes: WP_072808896.1 or WP_072812421.1 or WP_083583767.1 or (WP_072811428.1 and WP_072811690.1)

42. Cytidylate kinase (dCMP) (CYTK2), EC 2.7.4.25
   ATP + DCMP <-> ADP + DCDP  (cytosol)
   Genes: WP_083583441.1

43. Nucleoside-diphosphate kinase (ATP:dCDP) (NDPK7), EC 2.7.4.6
   ATP + DCDP <-> ADP + DCTP  (cytosol)
   Genes: WP_072810744.1

44. DCTP deaminase (DCTPD), EC 3.5.4.13
   DCTP + H+ + H2O -> DUTP + Ammonium  (cytosol)
   Genes: WP_072815012.1

45. DUTP diphosphatase (DUTPDP), EC 3.6.1.23
   DUTP + H2O -> DUMP + H+ + Diphosphate  (cytosol)
   Genes: WP_072815463.1

46. 5'-nucleotidase (dUMP) (NTD1), EC 3.1.3.89
   DUMP + H2O -> Deoxyuridine + Phosphate  (cytosol)
   Genes: WP_072808585.1

47. Deoxyuridine kinase (ATP:Deoxyuridine) (DURIK1), EC 2.7.1.21
   ATP + Deoxyuridine -> ADP + DUMP + H+  (cytosol)

48. Thymidylate synthase (TMDS), EC 2.1.1.45
   DUMP + 5,10-Methylenetetrahydrofolate -> 7,8-Dihydrofolate + DTMP  (cytosol)
   Genes: WP_072810493.1 or WP_072810942.1 or WP_072814975.1

49. DTMP kinase (DTMPK), EC 2.7.4.9
   ATP + DTMP <-> ADP + DTDP  (cytosol)
   Genes: WP_072811596.1

50. Nucleoside-diphosphate kinase (ATP:dTDP) (NDPK4), EC 2.7.4.6
   ATP + DTDP <-> ADP + DTTP  (cytosol)
   Genes: WP_072810744.1

51. Nucleoside triphosphate pyrophosphorylase (dttp) (NTPP7), EC 3.6.1.19
   DTTP + H2O -> DTMP + H+ + Diphosphate  (cytosol)
   Genes: WP_072812168.1

52. 5'-nucleotidase (dTMP) (NTD5), EC 3.1.3.89
   DTMP + H2O -> Phosphate + Thymidine  (cytosol)
   Genes: WP_072808585.1

53. Nucleoside-diphosphate kinase (ATP:dUDP) (NDPK6), EC 2.7.4.6
   ATP + DUDP <-> ADP + DUTP  (cytosol)
   Genes: WP_072810744.1

54. Nucleoside triphosphate pyrophosphorylase (dctp) (NTPP3), EC 3.6.1.65
   DCTP + H2O -> DCMP + H+ + Diphosphate  (cytosol)
   Genes: WP_072809879.1 or WP_072812168.1

55. 5'-nucleotidase (dCMP) (NTD3), EC 3.1.3.89
   DCMP + H2O -> Deoxycytidine + Phosphate  (cytosol)
   Genes: WP_072808585.1

56. Nucleoside triphosphate pyrophosphorylase (ctp) (NTPP4), EC 3.6.1.8
   CTP + H2O -> CMP + H+ + Diphosphate  (cytosol)
   Genes: WP_072809879.1 or WP_072812168.1

57. Diguanylate cyclase (DGUNC)
   2 GTP -> 2 Diphosphate + Cyclic diguanosine monophosphate  (cytosol)
   Genes: WP_072810375.1 or WP_072810489.1 or WP_072810684.1 or WP_072812221.1 or WP_072814387.1 or WP_083583580.1

58. GTP diphosphohydrolase (GTPH1), EC 3.6.1.5
   GTP + 2 H2O -> GMP + 2 H+ + 2 Phosphate  (cytosol)
   Genes: WP_072814727.1

59. Guanylate kinase (GMP:ATP) (GK1), EC 2.7.4.8
   ATP + GMP <-> ADP + GDP  (cytosol)
   Genes: WP_072808604.1

60. 5'-nucleotidase (GMP) (NTD9), EC 3.1.3.5
   GMP + H2O -> Guanosine + Phosphate  (cytosol)
   Genes: WP_072808585.1

61. GTP amine hydrolysis (spontaneous) (GTPHs)
   GTP + H+ + H2O -> Ammonium + XTP  (cytosol)
   Genes: none (spontaneous)

62. Nucleoside triphosphate pyrophosphorylase (xtp) (NTPP11), EC 3.6.1.66
   H2O + XTP -> H+ + Diphosphate + Xanthosine 5'-phosphate  (cytosol)
   Genes: WP_072813244.1

63. 5'-nucleotidase (XMP) (NTD10), EC 3.1.3.5
   H2O + Xanthosine 5'-phosphate -> Phosphate + Xanthosine  (cytosol)
   Genes: WP_072808585.1

64. Guanylate cyclase (GUACYC), EC 4.6.1.2
   GTP -> 3',5'-Cyclic GMP + Diphosphate  (cytosol)
   Genes: WP_072813836.1

65. 3',5'-cyclic-nucleotide phosphodiesterase (PDE4), EC 3.1.4.35
   3',5'-Cyclic GMP + H2O -> GMP + H+  (cytosol)
   Genes: WP_072815635.1

66. Linear diguanylate phosphodiesterase (LDGUNPD)
   H2O + 5-Phosphoguanylyl(3->5)guanosine -> 2 GMP + H+  (cytosol)

67. Nucleoside-diphosphate kinase (ATP:GDP) (NDPK1), EC 2.7.4.6
   ATP + GDP <-> ADP + GTP  (cytosol)
   Genes: WP_072810744.1

68. Nucleoside-diphosphate kinase (ATP:UDP) (NDPK2), EC 2.7.4.6
   ATP + UDP <-> ADP + UTP  (cytosol)
   Genes: WP_072810744.1

69. Nucleoside triphosphate pyrophosphorylase (utp) (NTPP8), EC 3.6.1.8
   H2O + UTP -> H+ + Diphosphate + UMP  (cytosol)
   Genes: WP_072812168.1

70. Ribonucleoside-triphosphate reductase (UTP) (flavodoxin) (RNTR4c)
   UTP + Flavodoxin (reduced) - obsolete -> DUTP + H2O + Flavodoxin (oxidized) - obsolete  (cytosol)

71. Nicotinate-nucleotide adenylyltransferase (NNATr), EC 2.7.7.18
   ATP + H+ + Nicotinate D-ribonucleotide <-> Deamino-NAD+ + Diphosphate  (cytosol)
   Genes: WP_083583682.1

72. 5'-nucleotidase (CMP) (NTD4), EC 3.1.3.91
   CMP + H2O -> Cytidine + Phosphate  (cytosol)
   Genes: WP_072808585.1

73. Cytidine deaminase (CYTD), EC 3.5.4.5
   Cytidine + H+ + H2O -> Ammonium + Uridine  (cytosol)
   Genes: WP_072814242.1

74. 5'-nucleotidase (AMP) (NTD7), EC 3.1.3.5
   AMP + H2O -> Adenosine + Phosphate  (cytosol)
   Genes: WP_072808585.1

75. Adenosine deaminase (ADA), EC 3.5.4.4
   Adenosine + H+ + H2O -> Inosine + Ammonium  (cytosol)
   Genes: WP_072810026.1 or WP_072814240.1

76. Adenosine kinase (ADNK1), EC 2.7.1.74
   Adenosine + ATP -> ADP + AMP + H+  (cytosol)
   Genes: WP_072813777.1

77. Nucleoside-triphosphatase (GTP) (NTP3), EC 3.6.5.6
   GTP + H2O -> GDP + H+ + Phosphate  (cytosol)
   Genes: WP_072808104.1 or WP_072814805.1

78. Nucleoside triphosphate pyrophosphorylase (gtp) (NTPP2), EC 3.6.1.8
   GTP + H2O -> GMP + H+ + Diphosphate  (cytosol)
   Genes: WP_072812168.1

79. Nucleoside triphosphate pyrophosphorylase (atp) (NTPP6), EC 3.6.1.8
   ATP + H2O -> AMP + H+ + Diphosphate  (cytosol)
   Genes: WP_072812168.1

80. Nucleoside triphosphate tripolyhydrolase (NTPTP2)
   GTP + H2O -> Guanosine + Inorganic triphosphate  (cytosol)
   Genes: WP_072812766.1

81. Ribonucleoside-diphosphate reductase (ADP) (RNDR1), EC 1.17.4.1
   ADP + Reduced thioredoxin -> DADP + H2O + Oxidized thioredoxin  (cytosol)
   Genes: WP_072808896.1 or WP_072812421.1 or WP_083583767.1

82. Deoxyadenylate kinase (DADK), EC 2.7.4.3
   ATP + DAMP <-> ADP + DADP  (cytosol)
   Genes: WP_072808879.1

83. Nucleoside-diphosphate kinase (ATP:dADP) (NDPK8), EC 2.7.4.6
   ATP + DADP <-> ADP + DATP  (cytosol)
   Genes: WP_072810744.1

84. DATP amine hydrolysis (spontaneous) (DATPHs)
   DATP + H+ + H2O -> DITP + Ammonium  (cytosol)
   Genes: none (spontaneous)

85. Nucleoside triphosphate pyrophosphorylase (ditp) (NTPP10), EC 3.6.1.66
   DITP + H2O -> DIMP + H+ + Diphosphate  (cytosol)
   Genes: WP_072813244.1

86. 5'-nucleotidase (dIMP) (NTD12)
   DIMP + H2O -> Deoxyinosine + Phosphate  (cytosol)
   Genes: WP_072808585.1

87. Nucleoside triphosphate pyrophosphorylase (datp) (NTPP5), EC 3.6.1.19
   DATP + H2O -> DAMP + H+ + Diphosphate  (cytosol)
   Genes: WP_072812168.1 or WP_072814737.1

88. 5'-nucleotidase (dAMP) (NTD6), EC 3.1.3.89
   DAMP + H2O -> Deoxyadenosine + Phosphate  (cytosol)
   Genes: WP_072808585.1

89. Deoxyadenosine deaminase (DADA), EC 3.5.4.4
   Deoxyadenosine + H+ + H2O -> Deoxyinosine + Ammonium  (cytosol)
   Genes: WP_072810026.1

90. Ribonucleoside-diphosphate reductase (GDP) (RNDR2), EC 1.17.4.1
   GDP + Reduced thioredoxin -> DGDP + H2O + Oxidized thioredoxin  (cytosol)
   Genes: WP_072808896.1 or WP_072812421.1 or WP_083583767.1 or (WP_072811428.1 and WP_072811690.1)

91. Deoxyguanylate kinase (dGMP:ATP) (DGK1), EC 2.7.4.8
   ATP + DGMP <-> ADP + DGDP  (cytosol)
   Genes: WP_072808604.1

92. Nucleoside-diphosphate kinase (ATP:dGDP) (NDPK5), EC 2.7.4.6
   ATP + DGDP <-> ADP + DGTP  (cytosol)
   Genes: WP_072810744.1

93. Nucleoside triphosphate pyrophosphorylase (dgtp) (NTPP1), EC 3.6.1.19
   DGTP + H2O -> DGMP + H+ + Diphosphate  (cytosol)
   Genes: WP_072812168.1

94. 5'-nucleotidase (dGMP) (NTD8), EC 3.1.3.89
   DGMP + H2O -> Deoxyguanosine + Phosphate  (cytosol)
   Genes: WP_072808585.1

95. Nucleoside triphosphate tripolyhydrolase (NTPTP1), EC 3.1.5.1
   DGTP + H2O -> Deoxyguanosine + Inorganic triphosphate  (cytosol)
   Genes: WP_072812766.1

96. Ribonucleoside-diphosphate reductase (UDP) (RNDR4), EC 1.17.4.1
   Reduced thioredoxin + UDP -> DUDP + H2O + Oxidized thioredoxin  (cytosol)
   Genes: WP_072808896.1 or WP_072812421.1 or WP_083583767.1